Glutathione biosynthesis in Vibrio anguillarum

Class: Sulfur metabolism. Proteins placed by automatic annotation (unreviewed entries).

Sub-pathway: glutathione from L-cysteine and L-glutamate
Step 1 of 2: glutamate--cysteine ligase (EC 6.3.2.2). Genes: gshA (DYL72_10280, A0A289GG28)
  L-cysteine + L-glutamate + ATP = gamma-L-glutamyl-L-cysteine + ADP + phosphate + H(+) [RHEA:13285]
Step 2 of 2: glutathione synthase (EC 6.3.2.3). Genes: gshB (DYL72_09815, A0A289G7Z4)
  gamma-L-glutamyl-L-cysteine + glycine + ATP = glutathione + ADP + phosphate + H(+) [RHEA:13557]
